Pathway: Citrate cycle (TCA cycle) - Paenibacillus terrae
KEGG pathway pta00020
Organism: Paenibacillus terrae (Prokaryotes > Bacteria > Bacilli > Paenibacillus)
The steps and any description are KEGG's general ones. This genome's genes are matched to them by orthology.
Class: Metabolism > Carbohydrate metabolism

The citrate cycle (TCA cycle, Krebs cycle) is an important aerobic pathway for the final steps of the oxidation of carbohydrates and fatty acids. The cycle starts with acetyl-CoA, the activated form of acetate, derived from glycolysis and pyruvate oxidation for carbohydrates and from beta oxidation of fatty acids. The two-carbon acetyl group in acetyl-CoA is transferred to the four-carbon compound of oxaloacetate to form the six-carbon compound of citrate. In a series of reactions two carbons in citrate are oxidized to CO2 and the reaction pathway supplies NADH for use in the oxidative phosphorylation and other metabolic processes. The pathway also supplies important precursor metabolites including 2-oxoglutarate. At the end of the cycle the remaining four-carbon part is transformed back to oxaloacetate. According to the genome sequence data, many organisms seem to lack genes for the full cycle, but contain genes for specific segments.

## Citrate cycle (TCA cycle, Krebs cycle) (module M00009, complete in this genome)
1. Acetyl-CoA + Oxaloacetate <=> Citrate. Citrate + CoA <=> Acetyl-CoA + H2O + Oxaloacetate (R00351, EC 2.3.3.1, 2.3.3.5). Catalysed by citrate synthase: HPL003_16225.
2. Citrate <=> Isocitrate. Citrate <=> cis-Aconitate + H2O (R01325, EC 4.2.1.3). Catalysed by aconitate hydratase: HPL003_11540. Then: Isocitrate <=> cis-Aconitate + H2O (R01900, EC 4.2.1.3). Catalysed by aconitate hydratase: HPL003_11540. Alternatively: Citrate <=> Isocitrate (R01324, EC 4.2.1.3). Catalysed by aconitate hydratase: HPL003_11540.
3. Isocitrate => 2-Oxoglutarate. Isocitrate + NADP+ <=> Oxalosuccinate + NADPH + H+ (R01899, EC 1.1.1.42). Catalysed by isocitrate dehydrogenase: HPL003_16230. Then: Oxalosuccinate <=> 2-Oxoglutarate + CO2 (R00268, EC 1.1.1.42). Catalysed by isocitrate dehydrogenase: HPL003_16230. Alternatively: Isocitrate + NADP+ <=> 2-Oxoglutarate + CO2 + NADPH + H+ (R00267, EC 1.1.1.42). Catalysed by isocitrate dehydrogenase: HPL003_16230.
4. 2-Oxoglutarate + Enzyme N6-(lipoyl)lysine => [Dihydrolipoyllysine-residue succinyltransferase] S-succinyldihydrolipoyllysine. 2-Oxoglutarate + Thiamin diphosphate <=> 3-Carboxy-1-hydroxypropyl-ThPP + CO2 (R00621, EC 1.2.4.2). Catalysed by 2-oxoglutarate dehydrogenase E1 component: HPL003_15375. Then: 3-Carboxy-1-hydroxypropyl-ThPP + Enzyme N6-(lipoyl)lysine <=> [Dihydrolipoyllysine-residue succinyltransferase] S-succinyldihydrolipoyllysine + Thiamin diphosphate (R03316, EC 1.2.4.2). Catalysed by 2-oxoglutarate dehydrogenase E1 component: HPL003_15375. Alternatively: 2-Oxoglutarate + Enzyme N6-(lipoyl)lysine <=> [Dihydrolipoyllysine-residue succinyltransferase] S-succinyldihydrolipoyllysine + CO2 (R01700, EC 1.2.4.2). Catalysed by 2-oxoglutarate dehydrogenase E1 component: HPL003_15375.
5. [Dihydrolipoyllysine-residue succinyltransferase] S-succinyldihydrolipoyllysine <=> Succinyl-CoA + Enzyme N6-(dihydrolipoyl)lysine. Succinyl-CoA + Enzyme N6-(dihydrolipoyl)lysine <=> CoA + [Dihydrolipoyllysine-residue succinyltransferase] S-succinyldihydrolipoyllysine (R02570, EC 2.3.1.61). Catalysed by 2-oxoglutarate dehydrogenase E2 component (dihydrolipoamide succinyltransferase): HPL003_15380.
6. Enzyme N6-(dihydrolipoyl)lysine <=> Enzyme N6-(lipoyl)lysine. Enzyme N6-(dihydrolipoyl)lysine + NAD+ <=> Enzyme N6-(lipoyl)lysine + NADH + H+ (R07618, EC 1.8.1.4). Catalysed by dihydrolipoyl dehydrogenase: HPL003_16435, HPL003_20290, HPL003_23830.
7. Succinyl-CoA <=> Succinate. ATP + Succinate + CoA <=> ADP + Orthophosphate + Succinyl-CoA (R00405, EC 6.2.1.5). Catalysed by succinyl-CoA synthetase alpha subunit: HPL003_18085; succinyl-CoA synthetase beta subunit: HPL003_18080.
8. Succinate <=> Fumarate. Quinone + Succinate <=> Hydroquinone + Fumarate (R02164, EC 1.3.5.1). Catalysed by succinate dehydrogenase flavoprotein subunit: sdhA (HPL003_01280); succinate dehydrogenase iron-sulfur subunit: sdhB (HPL003_01275); succinate dehydrogenase cytochrome b subunit: HPL003_01285.
9. Fumarate <=> (S)-Malate. (S)-Malate <=> Fumarate + H2O (R01082, EC 4.2.1.2). Catalysed by fumarate hydratase, class II: fumC (HPL003_20785).
10. (S)-Malate => Oxaloacetate. (S)-Malate + NAD+ <=> Oxaloacetate + NADH + H+ (R00342, EC 1.1.1.37). Catalysed by malate dehydrogenase: HPL003_16235. Alternatively: (S)-Malate + Quinone <=> Oxaloacetate + Hydroquinone (R00361, EC 1.1.5.4). Catalysed by malate dehydrogenase (quinone): HPL003_06960.

## Pyruvate oxidation, pyruvate => acetyl-CoA (module M00307, complete in this genome)
1. Pyruvate + Thiamin diphosphate => 2-(alpha-Hydroxyethyl)thiamine diphosphate. Pyruvate + Thiamin diphosphate <=> 2-(alpha-Hydroxyethyl)thiamine diphosphate + CO2 (R00014, EC 1.2.4.1). Catalysed by pyruvate dehydrogenase E1 component subunit alpha: HPL003_20275; pyruvate dehydrogenase E1 component subunit beta: HPL003_20280.
2. 2-(alpha-Hydroxyethyl)thiamine diphosphate + Enzyme N6-(lipoyl)lysine <=> [Dihydrolipoyllysine-residue acetyltransferase] S-acetyldihydrolipoyllysine + Thiamin diphosphate (R03270, EC 1.2.4.1). Catalysed by pyruvate dehydrogenase E1 component subunit alpha: HPL003_20275; pyruvate dehydrogenase E1 component subunit beta: HPL003_20280.
3. [Dihydrolipoyllysine-residue acetyltransferase] S-acetyldihydrolipoyllysine <=> Acetyl-CoA + Enzyme N6-(dihydrolipoyl)lysine. Acetyl-CoA + Enzyme N6-(dihydrolipoyl)lysine <=> CoA + [Dihydrolipoyllysine-residue acetyltransferase] S-acetyldihydrolipoyllysine (R02569, EC 2.3.1.12). Catalysed by pyruvate dehydrogenase E2 component (dihydrolipoyllysine-residue acetyltransferase): HPL003_20285.
  Alternative to steps 1-3: Pyruvate => Acetyl-CoA. Pyruvate + CoA + NAD+ <=> Acetyl-CoA + CO2 + NADH + H+ (R00209, EC 1.2.1.104). Catalysed by pyruvate dehydrogenase E1 component subunit alpha: HPL003_20275; pyruvate dehydrogenase E1 component subunit beta: HPL003_20280; dihydrolipoyl dehydrogenase: HPL003_16435, HPL003_20290, HPL003_23830; pyruvate dehydrogenase E2 component (dihydrolipoyllysine-residue acetyltransferase): HPL003_20285. Alternatively: 2 Reduced ferredoxin + Acetyl-CoA + CO2 + 2 H+ <=> 2 Oxidized ferredoxin + Pyruvate + CoA (R01196, EC 1.2.7.1). Catalysed by pyruvate ferredoxin oxidoreductase alpha subunit: HPL003_23690; pyruvate ferredoxin oxidoreductase gamma subunit: HPL003_23695.
4. Enzyme N6-(dihydrolipoyl)lysine <=> Enzyme N6-(lipoyl)lysine. Reaction R07618 (HPL003_16435, HPL003_20290, HPL003_23830), as in step 6 of module M00009.

## Compounds on the reference map, across all species
Pyruvate; Acetyl-CoA; 2-Oxoglutarate; Oxaloacetate; Succinate; Thiamin diphosphate; Phosphoenolpyruvate; Succinyl-CoA; Fumarate; (S)-Malate; Citrate; Isocitrate; cis-Aconitate; 2-(alpha-Hydroxyethyl)thiamine diphosphate; Oxalosuccinate; 3-Carboxy-1-hydroxypropyl-ThPP; Enzyme N6-(lipoyl)lysine; Enzyme N6-(dihydrolipoyl)lysine; [Dihydrolipoyllysine-residue succinyltransferase] S-succinyldihydrolipoyllysine; [Dihydrolipoyllysine-residue acetyltransferase] S-acetyldihydrolipoyllysine

## Modules complete in this genome
  Citrate cycle, first carbon oxidation, oxaloacetate => 2-oxoglutarate (M00010)
  Citrate cycle, second carbon oxidation, 2-oxoglutarate => oxaloacetate (M00011)
  Citrate cycle (TCA cycle, Krebs cycle) (M00009)
  Pyruvate oxidation, pyruvate => acetyl-CoA (M00307)

## Related pathways
  Glycolysis / Gluconeogenesis; Ascorbate and aldarate metabolism; Fatty acid biosynthesis; Fatty acid degradation; Oxidative phosphorylation; Arginine biosynthesis; Alanine, aspartate and glutamate metabolism; Valine, leucine and isoleucine degradation; Tyrosine metabolism; D-Amino acid metabolism; Glyoxylate and dicarboxylate metabolism
